Pathway: Chlorocyclohexane and chlorobenzene degradation - Gluconobacter oxydans H24
KEGG pathway goh00361
Organism: Gluconobacter oxydans H24 (Prokaryotes > Bacteria > Alphaproteobacteria > Gluconobacter)
Derived from the reference map by orthology, which does not show that the pathway is active here.
Class: Metabolism > Xenobiotics biodegradation and metabolism

Reactions:
  2,5-Dichloro-carboxymethylenebut-2-en-4-olide => 2,5-Dichloro-4-oxohex-2-enedioate. 2,5-Dichloro-carboxymethylenebut-2-en-4-olide + H2O <=> 2,5-Dichloro-4-oxohex-2-enedioate (R06835, EC 3.1.1.45). Catalysed by carboxymethylenebutenolidase: B932_0082, B932_1328.
  Chloroacetic acid => Glycolate. Chloroacetic acid + H2O <=> Glycolate + Hydrochloric acid (R05287, EC 3.8.1.2). Catalysed by 2-haloacid dehalogenase: B932_1836.
  cis-2-Chloro-4-carboxymethylenebut-2-en-1,4-olide => 2-Chloromaleylacetate. cis-2-Chloro-4-carboxymethylenebut-2-en-1,4-olide + H2O <=> 2-Chloromaleylacetate (R05511, EC 3.1.1.45). Catalysed by carboxymethylenebutenolidase: B932_0082, B932_1328.
  trans-4-Carboxymethylenebut-2-en-4-olide => 2-Maleylacetate. trans-4-Carboxymethylenebut-2-en-4-olide + H2O <=> 2-Maleylacetate (R06838, EC 3.1.1.45). Catalysed by carboxymethylenebutenolidase: B932_0082, B932_1328.
  cis-4-Carboxymethylenebut-2-en-4-olide => 2-Maleylacetate. cis-4-Carboxymethylenebut-2-en-4-olide + H2O <=> 2-Maleylacetate (R03893, EC 3.1.1.45). Catalysed by carboxymethylenebutenolidase: B932_0082, B932_1328.
  Protoanemonin => cis-Acetylacrylate. Protoanemonin + H2O <=> cis-Acetylacrylate (R05510, EC 3.1.1.45). Catalysed by carboxymethylenebutenolidase: B932_0082, B932_1328.
  2,3,5-Trichlorodienelactone => 2,3,5-Trichloromaleylacetate. 2,3,5-Trichlorodienelactone + H2O <=> 2,3,5-Trichloromaleylacetate (R09136, EC 3.1.1.45). Catalysed by carboxymethylenebutenolidase: B932_0082, B932_1328.
